Organism: Sorghum bicolor
Source: MapMan bin assignment (PLAZA 5.0)

Component LHCa1 (1):
- LOC8077179 (chlorophyll a-b binding protein 1B-21, chloroplastic)

Component LHCa2 (1):
- LOC110432431 (photosystem I chlorophyll a/b-binding protein 2, chloroplastic)

Component LHCa3 (1):
- LOC110430685 (chlorophyll a-b binding protein 8, chloroplastic)

Component LHCa4 (1):
- LOC110437218 (chlorophyll a-b binding protein 4, chloroplastic)

Component LHCa5 (1):
LOC8075198

Component LHCa6 (1):
LOC110432811

MapMan bin: Photosynthesis > photophosphorylation > photosystem I > LHC-I complex
Identifier: 1.1.4.1
Parent bin: Photosynthesis > photophosphorylation > photosystem I
Child terms with annotated genes: Photosynthesis > photophosphorylation > photosystem I > LHC-I complex > component LHCa1 (1); Photosynthesis > photophosphorylation > photosystem I > LHC-I complex > component LHCa2 (1); Photosynthesis > photophosphorylation > photosystem I > LHC-I complex > component LHCa3 (1); Photosynthesis > photophosphorylation > photosystem I > LHC-I complex > component LHCa4 (1); Photosynthesis > photophosphorylation > photosystem I > LHC-I complex > component LHCa5 (1); Photosynthesis > photophosphorylation > photosystem I > LHC-I complex > component LHCa6 (1)
